MapMan bin: RNA processing > RNA modification > pseudouridylation > tRNA pseudouridine synthase (Pus10)
Species: Vaccinium macrocarpon
Database: MapMan bin assignment (PLAZA 5.0)
Identifier: 16.5.3.5
Parent bin: RNA processing > RNA modification > pseudouridylation

Genes assigned to this bin (1):
- vmacro04388
